Organism: Leifsonia naganoensis. Proteins placed by automatic annotation (unreviewed entries).

Member: glucosamine-1-phosphate N-acetyltransferase (EC 2.3.1.157); UDP-N-acetylglucosamine diphosphorylase (EC 2.7.7.23). Genes: glmU (HNR14_003050, A0A853DUJ4)
  alpha-D-glucosamine 1-phosphate + acetyl-CoA = N-acetyl-alpha-D-glucosamine 1-phosphate + CoA + H(+) [RHEA:13725]
  N-acetyl-alpha-D-glucosamine 1-phosphate + UTP + H(+) = UDP-N-acetyl-alpha-D-glucosamine + diphosphate [RHEA:13509]

Pathway: LPS lipid A biosynthesis (bacterial outer membrane biogenesis) in Leifsonia naganoensis.
